Organism: Vigna unguiculata

Inferred computationally, by protein orthology, from the curated rice pathway; names of forms and residue numbers follow that pathway's proteins.

Steps in order:

Step 1. Proline dehydrogenase
Reaction: FAD + L-Pro -> FADH2 + 1PYR-5COOH
Location: mitochondrial matrix
Catalysed by: Homologues of Proline dehydrogenase, proline dehydrogenase activity (EC 1.5.5.2)
Where:
  L-Pro = L-proline zwitterion
  1PYR-5COOH = (S)-1-pyrroline-5-carboxylate
  Homologues of Proline dehydrogenase = any of Vigun03g033900.v1.2, Vigun04g072800.v1.2, Vigun05g023600.v1.2
Followed by: step 2

Step 2. 1-pyrroline-5-carboxylate dehydrogenase
Reaction: H2O + 1PYR-5COOH [mitochondrial matrix] + NAD+ [mitochondrial matrix] -> NADH [mitochondrial matrix] + L-Glu [mitochondrial matrix]
Catalysed by: Aldehyde dehydrogenase [mitochondrial matrix], L-glutamate gamma-semialdehyde dehydrogenase (NAD+) activity (EC 1.2.1.88)
Where:
  L-Glu = L-glutamate(1-)
  Aldehyde dehydrogenase = any of Vigun09g038900.v1.2, Vigun03g325700.v1.2, Vigun01g056100.v1.2

Participating genes (6): Vigun01g056100.v1.2, Vigun03g033900.v1.2, Vigun03g325700.v1.2, Vigun04g072800.v1.2, Vigun05g023600.v1.2, Vigun09g038900.v1.2

Name of the pathway: Proline degradation
Plant Reactome R-VUN-1119337; GO: L-proline catabolic process (GO:0006562)

Parent pathway: Amino acid catabolism